MapMan bin: Phytohormone action > signalling peptides > NCRP (non-cysteine-rich-peptide) category > PIP/PIPL-peptide activity > PIP/PIPL-precursor polypeptide
Species: Lotus japonicus
Database: MapMan bin assignment (MapMan store resource 543)
Identifier: 11.10.1.1.1
Parent bin: Phytohormone action > signalling peptides > NCRP (non-cysteine-rich-peptide) category > PIP/PIPL-peptide activity

Genes assigned to this bin (3):
- lotjagi4g1v0099800
- lotjagi5g1v0326900_lc
- lotjagi4g1v0099700
